# Photosynthesis > photophosphorylation > photosystem II > assembly > HCF244-OHP assembly factor complex > component OHP1

Organism: Beta vulgaris
Source: MapMan bin assignment (PLAZA 5.0)

Genes assigned to this bin (1):
- EL10Ac2g03022

Identifier: 1.1.1.3.7.2
Parent bin: Photosynthesis > photophosphorylation > photosystem II > assembly > HCF244-OHP assembly factor complex
